L-phenylalanine degradation in Chiayiivirga flava

Class: Amino-acid degradation. Proteins placed by automatic annotation (unreviewed entries).

Sub-pathway: acetoacetate and fumarate from L-phenylalanine
Step 1 of 6: phenylalanine 4-monooxygenase (EC 1.14.16.1). Genes: HNQ52_001497 (A0A7W8G0N5)
  (6R)-L-erythro-5,6,7,8-tetrahydrobiopterin + L-phenylalanine + O2 = (4aS,6R)-4a-hydroxy-L-erythro-5,6,7,8-tetrahydrobiopterin + L-tyrosine [RHEA:20273]
Step 4 of 6: homogentisate 1,2-dioxygenase (EC 1.13.11.5). Genes: hmgA (HNQ52_002748, A0A7W8D785)
  homogentisate + O2 = 4-maleylacetoacetate + H(+) [RHEA:15449]
